Lactococcus lactis 1064-C11: enzymatic reactions outside pathways, EC 5.3

Source: Lactococcus_lactis_1064_C11_PGDB

Reactions:
- (2Z,4E)-2-hydroxyhexa-2,4-dienedioate <=> (3E)-2-oxohex-3-enedioate (EC 5.3.2.6; RXN-8529)
   enzyme: 2-hydroxymuconate tautomerase, encoded by xylH (PPHIGDPK_00707)
- (2Z,4Z)-2-chloro-5-hydroxyhexa-2,4-dienedioate <=> (3E)-2-chloro-5-oxohex-3-enedioate (EC 5.3.2.6; RXN-10245)
   enzyme: 2-hydroxymuconate tautomerase, encoded by xylH (PPHIGDPK_00707)
- (2Z)-2-hydroxypenta-2,4-dienoate <=> (3E)-2-oxopent-3-enoate (EC 5.3.2.6; RXN-13459; spontaneous)
   enzyme: 2-hydroxymuconate tautomerase, encoded by xylH (PPHIGDPK_00707)
- 3-methylbut-3-en-1-yl diphosphate <=> prenyl diphosphate (EC 5.3.3.2; IPPISOM-RXN)
   enzyme: Isopentenyl-diphosphate delta-isomerase, encoded by fni (PPHIGDPK_00933)
- L-ribulofuranose <=> β-L-ribofuranse (EC 5.3.1.5; RXN-22740)
   enzyme: Xylose isomerase, encoded by xylA (PPHIGDPK_02245)
- L-arabinofuranose <=> L-ribulofuranose (EC 5.3.1.5; RXN-22739)
   enzyme: Xylose isomerase, encoded by xylA (PPHIGDPK_02245)
- α-D-glucopyranose <=> α-D-fructofuranose (EC 5.3.1.5; GLUCISOM-RXN)
   enzyme: Xylose isomerase, encoded by xylA (PPHIGDPK_02245)
- α-D-galactopyranose <=> D-tagatopyranose (EC 5.3.1.4; RXN-22738)
   enzyme: L-arabinose isomerase, encoded by araA (PPHIGDPK_02256)
- α-D-ribose 1,5-bisphosphate <=> D-ribulose-1,5-bisphosphate (EC 5.3.1.29; RXN-8801)
   enzyme: Putative thiazole biosynthetic enzyme, encoded by PPHIGDPK_01088
- D-ribose 5-phosphate <=> D-ribulose 5-phosphate (EC 5.3.1.6; RIB5PISOM-RXN)
   enzyme: Ribose-5-phosphate isomerase A, encoded by rpiA (PPHIGDPK_00798)
